Folate polyglutamylation II

Organism: Humulus lupulus
Source: Plant Reactome R-HLH-1119484; GO: tetrahydrofolylpolyglutamate biosynthetic process (GO:0046901)

Inferred computationally, by protein orthology, from the curated rice pathway; names of forms and residue numbers follow that pathway's proteins.

Parent pathway: Cofactor biosyntheses

Steps in order:

(1) Folatepolyglutamate(n)
Inputs: a folylpolyglutamate(n+1)
Outputs: L-Glu + a folylpolyglutamate(n)
Compartment: cytosol
Enzyme or catalyst: HUMLU_hap_000057F_022.g2.t1, gamma-glutamyl-peptidase activity (EC 3.4.19.9)
Where:
  L-Glu = L-glutamate(1-)
Leads to: step 2

(2) a folylpolyglutamate(n)+L-glutamate+ATP->a folylpolyglutamate(n+1)+phosphate+ADP
Inputs: a folylpolyglutamate(n) + L-Glu + ATP
Outputs: a folylpolyglutamate(n+1) + Pi + ADP
Compartment: cytosol
Enzyme or catalyst: HUMLU_hap_003220F_002.g3.t6, tetrahydrofolylpolyglutamate synthase activity (EC 6.3.2.17)
Leads to: step 1

Participating genes (2): HUMLU_hap_000057F_022.g2.t1, HUMLU_hap_003220F_002.g3.t6